Oxidative phosphorylation in Marivita hallyeonensis

Class: Energy metabolism. Proteins placed by automatic annotation (unreviewed entries).

Member: cytochrome-c oxidase (EC 7.1.1.9). Genes: SAMN05443551_0475 (A0A1M5MCV7), SAMN05443551_1267 (A0A1M5PEC7)
  4 Fe(II)-[cytochrome c] + O2 + 8 H(+)(in) = 4 Fe(III)-[cytochrome c] + 2 H2O + 4 H(+)(out) [RHEA:11436]
Other members. Genes: SAMN05443551_0478 (A0A1M5MCY3)
